MapMan bin: 18 > 1 > 1 > 6 > 1
Species: Solanum tuberosum
Database: MapMan bin assignment (Mercator4 v7, UniTato)
Identifier: 18.1.1.6.1
Parent bin: Protein modification > glycosylation > N-linked glycosylation > complex N-glycan maturation

Genes assigned to this bin (3):
- Soltu.DM.05G011650
- Soltu.DM.05G011640
- Soltu.DM.03G005380
